Riboflavin/FAD biosynthesis in Acetoanaerobium sticklandii DSM 519

Genome GCF_000196455.1 (Clostridia); 7 of 12 orthologous groups present.

- ribA, GTP cyclohydrolase II (COG0807; EC 3.5.4.25): CLOST_RS02195 (WP_013360635.1, 405 aa)
  GTP + 4 H2O = 2,5-diamino-6-hydroxy-4-(5-phosphoribosylamino)-pyrimidine + formate + 2 phosphate + 3 H(+)
- RibD1, Diaminohydroxyphosphoribosylaminopyrimidine deaminase (COG0117; EC 3.5.4.26): CLOST_RS02185 (WP_013360633.1, 382 aa)
  2,5-diamino-6-hydroxy-4-(5-phosphoribosylamino)-pyrimidine + H2O + H(+) = 5-amino-6-(5-phospho-D-ribosylamino)uracil + NH4(+)
- RibD2, 5-amino-6-(5-phosphoribosylamino)uracil reductase (COG1985; EC 1.1.1.193): CLOST_RS02185 (WP_013360633.1, 382 aa)
  5-amino-6-(5-phospho-D-ribitylamino)uracil + NADP(+) = 5-amino-6-(5-phospho-D-ribosylamino)uracil + NADPH + H(+)
- RibB, 3,4-dihydroxy-2-butanone 4-phosphate synthase (COG0108; EC 4.1.99.12): CLOST_RS02195 (WP_013360635.1, 405 aa)
  D-ribulose 5-phosphate = (2S)-2-hydroxy-3-oxobutyl phosphate + formate + H(+)
- RibE, 6,7-dimethyl-8-ribityllumazine synthase (COG0054; EC 2.5.1.78): CLOST_RS02200 (WP_013360636.1, 153 aa)
  (2S)-2-hydroxy-3-oxobutyl phosphate + 5-amino-6-(D-ribitylamino)uracil = 6,7-dimethyl-8-(1-D-ribityl)lumazine + phosphate + 2 H2O + H(+)
- RibC, Riboflavin synthase (COG0307; EC 2.5.1.9): CLOST_RS02190 (WP_013360634.1, 225 aa)
  2 6,7-dimethyl-8-(1-D-ribityl)lumazine + H(+) = 5-amino-6-(D-ribitylamino)uracil + riboflavin
- RibF1, FAD synthase (COG0196; EC 2.7.7.2): CLOST_RS08545 (WP_013361899.1, 310 aa)
  FMN + ATP + H(+) = FAD + diphosphate
Not found in this genome: gch3 (COG2429), ArfB (COG1402), RibCA (COG1731), RifK (COG1339), RibL (COG0615)
